MapMan bin: Photosynthesis > photophosphorylation > photosystem I > PS-I complex > component PsaN
Species: Zea mays
Database: MapMan bin assignment (MapMan store resource 537)
Identifier: 1.1.4.2.14
Parent bin: Photosynthesis > photophosphorylation > photosystem I > PS-I complex

Genes assigned to this bin (2):
- LOC103640891 (photosystem I reaction center subunit N, chloroplastic-like)
- LOC542605 (photosystem I N subunit 1)
